MapMan bin: Cellular respiration > oxidative phosphorylation > cytochrome c reductase complex > component QCR9
Species: Helianthus annuus
Database: MapMan bin assignment (PLAZA 5.0)
Identifier: 2.4.3.8
Parent bin: Cellular respiration > oxidative phosphorylation > cytochrome c reductase complex

Genes assigned to this bin (3):
- HanXRQChr02g0054771
- HanXRQChr14g0451601
- HanXRQChr01g0024081
